Ubiquinone biosynthesis in Malassezia pachydermatis

Class: Cofactor biosynthesis. Proteins placed by automatic annotation (unreviewed entries).

Member: 2-methoxy-6-polyprenyl-1,4-benzoquinol methylase (EC 2.1.1.201). Genes: COQ5 (Malapachy_3823, A0A0N0RSA5)
  a 2-methoxy-6-(all-trans-polyprenyl)benzene-1,4-diol + S-adenosyl-L-methionine = a 5-methoxy-2-methyl-3-(all-trans-polyprenyl)benzene-1,4-diol + S-adenosyl-L-homocysteine + H(+) [RHEA:28286]
Member: 3-demethylubiquinol 3-O-methyltransferase (EC 2.1.1.64); polyprenyldihydroxybenzoate methyltransferase (EC 2.1.1.114). Genes: COQ3 (Malapachy_0047, A0A0M8MS91)
  a 3-demethylubiquinol + S-adenosyl-L-methionine = a ubiquinol + S-adenosyl-L-homocysteine + H(+) [RHEA:44380]
  a 3-demethylubiquinone + S-adenosyl-L-methionine = a ubiquinone + S-adenosyl-L-homocysteine [RHEA:81215]
  a 3,4-dihydroxy-5-(all-trans-polyprenyl)benzoate + S-adenosyl-L-methionine = a 4-hydroxy-3-methoxy-5-(all-trans-polyprenyl)benzoate + S-adenosyl-L-homocysteine + H(+) [RHEA:44452]
Member: 4-hydroxybenzoate polyprenyltransferase (EC 2.5.1.39). Genes: Malapachy_0530 (A0A0M8MM42)
  an all-trans-polyprenyl diphosphate + 4-hydroxybenzoate = a 4-hydroxy-3-(all-trans-polyprenyl)benzoate + diphosphate [RHEA:44504]
Member: 3-demethoxyubiquinol 3-hydroxylase (EC 1.14.99.60). Genes: COQ7 (Malapachy_2955, A0A0M8MNW9)
  a 5-methoxy-2-methyl-3-(all-trans-polyprenyl)benzene-1,4-diol + AH2 + O2 = a 3-demethylubiquinol + A + H2O [RHEA:50908]
Member: 4-hydroxy-3-methoxy-5-polyprenylbenzoate decarboxylase (EC 4.1.1.130). Genes: COQ4 (Malapachy_3960, A0A0M9VP23)
  a 4-hydroxy-3-methoxy-5-(all-trans-polyprenyl)benzoate + H(+) = a 2-methoxy-6-(all-trans-polyprenyl)phenol + CO2 [RHEA:81179]
